A KEGG organism pathway
Organism: Kordia sp. SMS9 (Prokaryotes > Bacteria > Bacteroidota > Kordia)
The steps and any description are KEGG's general ones. This genome's genes are matched to them by orthology.

[Reaction sequence 1]
1) Dimethylallyl diphosphate + Isopentenyl diphosphate => Geranyl diphosphate. Dimethylallyl diphosphate + Isopentenyl diphosphate <=> Diphosphate + Geranyl diphosphate (R01658, EC 2.5.1.1). Catalysed by geranylgeranyl diphosphate synthase, type II: KORDIASMS9_01369.
2) Geranyl diphosphate + Isopentenyl diphosphate => trans,trans-Farnesyl diphosphate. Geranyl diphosphate + Isopentenyl diphosphate <=> Diphosphate + trans,trans-Farnesyl diphosphate (R02003, EC 2.5.1.10). Catalysed by geranylgeranyl diphosphate synthase, type II: KORDIASMS9_01369.
3) trans,trans-Farnesyl diphosphate + Isopentenyl diphosphate => Geranylgeranyl diphosphate. trans,trans-Farnesyl diphosphate + Isopentenyl diphosphate <=> Diphosphate + Geranylgeranyl diphosphate (R02061, EC 2.5.1.29). Catalysed by geranylgeranyl diphosphate synthase, type II: KORDIASMS9_01369.

[Reaction sequence 2 (genes listed for only part of it)]
1) Acetyl-CoA <=> Acetoacetyl-CoA. 2 Acetyl-CoA <=> CoA + Acetoacetyl-CoA (R00238, EC 2.3.1.9). Catalysed by acetyl-CoA C-acetyltransferase: phbA (KORDIASMS9_04244).
2) Acetoacetyl-CoA + Acetyl-CoA => (S)-3-Hydroxy-3-methylglutaryl-CoA. Reaction R01978. No gene is listed for this step.
3) (S)-3-Hydroxy-3-methylglutaryl-CoA => (R)-Mevalonate. (R)-Mevalonate + CoA + 2 NADP+ <=> (S)-3-Hydroxy-3-methylglutaryl-CoA + 2 NADPH + 2 H+ (R02082, EC 1.1.1.34). Catalysed by hydroxymethylglutaryl-CoA reductase (NADPH): KORDIASMS9_02117.
4) (R)-Mevalonate => (R)-5-Phosphomevalonate. ATP + (R)-Mevalonate <=> ADP + (R)-5-Phosphomevalonate (R02245, EC 2.7.1.36). Catalysed by mevalonate kinase: KORDIASMS9_00589.
5) (R)-5-Phosphomevalonate => (R)-5-Diphosphomevalonate. Reaction R03245. No gene is listed for this step.
6) (R)-5-Diphosphomevalonate => Isopentenyl diphosphate. ATP + (R)-5-Diphosphomevalonate <=> ADP + Orthophosphate + Isopentenyl diphosphate + CO2 (R01121, EC 4.1.1.33). Catalysed by diphosphomevalonate decarboxylase: KORDIASMS9_00590.
7) Isopentenyl diphosphate <=> Dimethylallyl diphosphate (R01123, EC 5.3.3.2). Catalysed by isopentenyl-diphosphate Delta-isomerase: idi (KORDIASMS9_02385).

[Further reactions]
- (S)-3-Hydroxy-3-methylglutaryl-CoA <=> (R)-Mevalonate. (R)-Mevalonate + CoA + 2 NAD+ <=> (S)-3-Hydroxy-3-methylglutaryl-CoA + 2 NADH + 2 H+ (R02081, EC 1.1.1.88). Catalysed by hydroxymethylglutaryl-CoA reductase: mvaA (KORDIASMS9_00482).
- D-Glyceraldehyde 3-phosphate + Pyruvate <=> 1-Deoxy-D-xylulose 5-phosphate. Pyruvate + D-Glyceraldehyde 3-phosphate <=> 1-Deoxy-D-xylulose 5-phosphate + CO2 (R05636, EC 2.2.1.7). Catalysed by 1-deoxy-D-xylulose-5-phosphate synthase: dxs (KORDIASMS9_01387).
- trans,trans-Farnesyl diphosphate => di-trans,poly-cis-Undecaprenyl diphosphate. trans,trans-Farnesyl diphosphate + 8 Isopentenyl diphosphate <=> di-trans,poly-cis-Undecaprenyl diphosphate + 8 Diphosphate (R06447, EC 2.5.1.31). Catalysed by undecaprenyl diphosphate synthase: ispU (KORDIASMS9_01766).
- trans,trans-Farnesyl diphosphate => all-trans-Octaprenyl diphosphate. trans,trans-Farnesyl diphosphate + 5 Isopentenyl diphosphate <=> all-trans-Octaprenyl diphosphate + 5 Diphosphate (R09248, EC 2.5.1.90). Catalysed by octaprenyl-diphosphate synthase: sdsA (KORDIASMS9_02005).

[Compounds on the reference map, across all species]
Pyruvate; Acetyl-CoA; D-Glyceraldehyde 3-phosphate; Isopentenyl diphosphate; Dimethylallyl diphosphate; Acetoacetyl-CoA; Geranyl diphosphate; Geranylgeranyl diphosphate; (S)-3-Hydroxy-3-methylglutaryl-CoA; (R)-Mevalonate; trans,trans-Farnesyl diphosphate; (R)-5-Phosphomevalonate; (2E,6E)-Farnesol; (R)-5-Diphosphomevalonate; all-trans-Hexaprenyl diphosphate; cis-1,4-Polyisoprene; 2-trans,6-trans-Farnesal; all-trans-Nonaprenyl diphosphate; all-trans-Octaprenyl diphosphate; all-trans-Heptaprenyl diphosphate; Protein C-terminal S-farnesyl-L-cysteine; di-trans,poly-cis-Undecaprenyl diphosphate; Protein C-terminal S-farnesyl-L-cysteine methyl ester; Phytyl diphosphate; ditrans,polycis-Polyprenyl diphosphate; Polyprenol; 2-C-Methyl-D-erythritol 4-phosphate; 4-(Cytidine 5'-diphospho)-2-C-methyl-D-erythritol; 2-Phospho-4-(cytidine 5'-diphospho)-2-C-methyl-D-erythritol; 1-Deoxy-D-xylulose 5-phosphate; 2-C-Methyl-D-erythritol 2,4-cyclodiphosphate; 1-Hydroxy-2-methyl-2-butenyl 4-diphosphate; Isoprene; 2-cis,6-trans-Farnesyl diphosphate; all-trans-Decaprenyl diphosphate; trans,octacis-Decaprenyl diphosphate; Farnesylcysteine; 2-cis,6-cis-Farnesyl diphosphate; tritrans,heptacis-Undecaprenyl diphosphate; trans,polycis-Polyprenyl diphosphate; S-Farnesyl protein; trans,trans-Farnesyl phosphate; Isopentenyl phosphate; (R)-Mevalonate 3-phosphate; (R)-Mevalonate 3,5-bisphosphate; trans-Anhydromevalonate 5-phosphate

This pathway is Terpenoid backbone biosynthesis - Kordia sp. SMS9.
KEGG pathway kos00900
Class: Metabolism > Metabolism of terpenoids and polyketides

Terpenoids, also known as isoprenoids, are a large class of natural products consisting of isoprene (C5) units. There are two biosynthetic pathways, the mevalonate pathway and the non-mevalonate pathway or the MEP/DOXP pathway, for the terpenoid building blocks: isopentenyl diphosphate (IPP) and dimethylallyl diphosphate (DMAPP). The action of prenyltransferases then generates higher-order building blocks: geranyl diphosphate (GPP), farsenyl diphosphate (FPP), and geranylgeranyl diphosphate (GGPP), which are the precursors of monoterpenoids (C10), sesquiterpenoids (C15), and diterpenoids (C20), respectively. Condensation of these building blocks gives rise to the precursors of sterols (C30) and carotenoids (C40). The MEP/DOXP pathway is absent in higher animals and fungi, but in green plants the MEP/DOXP and mevalonate pathways co-exist in separate cellular compartments. The MEP/DOXP pathway, operating in the plastids, is responsible for the formation of essential oil monoterpenes and linalyl acetate, some sesquiterpenes, diterpenes, and carotenoids and phytol. The mevalonate pathway, operating in the cytosol, gives rise to triterpenes, sterols, and most sesquiterpenes.

[Modules complete in this genome]
- C10-C20 isoprenoid biosynthesis, bacteria (M00364)

[Related pathways]
- Glycolysis / Gluconeogenesis; Ubiquinone and other terpenoid-quinone biosynthesis; Cysteine and methionine metabolism; Carotenoid biosynthesis
